MapMan bin: development > multitarget
Species: Chlamydomonas reinhardtii
Database: MapMan bin assignment (MapMan 3, JGI v5.5)
Identifier: 33.3
Parent bin: development
Child terms with annotated genes: development > multitarget > target of rapamycin;cell (1)

development > multitarget > target of rapamycin;cell (1):
- CHLRE_10g467200v5 (uncharacterized protein)
